AMP biosynthesis via de novo pathway in Shuttleworthella satelles DSM 14600

Class: Purine metabolism. Proteins placed by automatic annotation (unreviewed entries).

Sub-pathway: AMP from IMP
Step 1 of 2: adenylosuccinate synthase (EC 6.3.4.4). Genes: purA (GCWU000342_01115, C4GB14)
  IMP + L-aspartate + GTP = N(6)-(1,2-dicarboxyethyl)-AMP + GDP + phosphate + 2 H(+) [RHEA:15753]
Step 2 of 2: adenylosuccinate lyase (EC 4.3.2.2). Genes: purB (GCWU000342_00893, C4GAE4)
  N(6)-(1,2-dicarboxyethyl)-AMP = fumarate + AMP [RHEA:16853]
  (2S)-2-[5-amino-1-(5-phospho-beta-D-ribosyl)imidazole-4-carboxamido]succinate = 5-amino-1-(5-phospho-beta-D-ribosyl)imidazole-4-carboxamide + fumarate [RHEA:23920]
